Phytohormone action > auxin > conjugation and degradation > indole-3-acetic acid carboxyl methyltransferase (MES17)
Lupinus albus, MapMan bin assignment (PLAZA 5.0)

Identifier: 11.2.3.2
Parent bin: Phytohormone action > auxin > conjugation and degradation

Genes assigned to this bin (2):
- Lalb_Chr08g0239271
- Lalb_Chr11g0067671
